MapMan bin: Protein homeostasis > protein quality control > ER Quality Control (ERQC) machinery > BiP chaperone system > co-chaperone (P58/ERdj6)
Species: Trifolium pratense
Database: MapMan bin assignment (PLAZA 5.0)
Identifier: 19.1.1.2.3
Parent bin: Protein homeostasis > protein quality control > ER Quality Control (ERQC) machinery > BiP chaperone system

Genes assigned to this bin (1):
- TPR.G18270
